Pathway: Vasopressin-regulated water reabsorption - Vulpes vulpes (red fox)
KEGG pathway vvp04962
Organism: Vulpes vulpes (red fox) (Eukaryotes > Animals > Mammals > Carnivora)
The steps and any description are KEGG's general ones. This genome's genes are matched to them by orthology.
Class: Organismal Systems > Excretory system

## Interactions and regulation (reference wiring, genes placed by orthology)
  Key: -> activation, -| inhibition, => induced expression, =| repressed expression, --- binding, -+- dissociation, ..> indirect effect, -/- lost interaction, ... state change.
  VAMP2 --- STX4
  AVP -> AVPR2
  AVPR2 -> GNAS/112932169 [GNAS]
  GNAS/112932169 [GNAS] -> ADCY6/ADCY3/ADCY9
  ADCY6/ADCY3/ADCY9 -> 3',5'-Cyclic AMP
  3',5'-Cyclic AMP -> PRKACA/PRKACB
  PRKACA/PRKACB -> ARHGDIG/ARHGDIB/ARHGDIA; CREB1 group (CREB1, CREB3L2, CREB3L4, CREB3L1, CREB3, CREB3L3, CREB5)
  PRKACA/PRKACB -> AQP2 (phosphorylation)
  CREB1 group => AQP2

## Genes
  AVPR2 (112911486): vasopressin V2 receptor isoform X1 [K04228]
  PRKACA (112908063): cAMP-dependent protein kinase catalytic subunit alpha [K04345; EC 2.7.11.11]
  PRKACB (112924478): cAMP-dependent protein kinase catalytic subunit beta isoform X1 [K04345; EC 2.7.11.11]
  GNAS (112932168): guanine nucleotide-binding protein G(s) subunit alpha isoforms XLas isoform X1 [K04632]
  112932169: neuroendocrine secretory protein 55 [K04632]
  DCTN1 (112916720): dynactin subunit 1 isoform X1 [K04648]
  AVP (112930034): vasopressin-neurophysin 2-copeptin [K05242]
  CREB1 (112922611): cyclic AMP-responsive element-binding protein 1 isoform X1 [K05870]
  NSF (112920684): vesicle-fusing ATPase isoform X1 [K06027; EC 3.6.4.6]
  RAB5A (112925603): ras-related protein Rab-5A [K07887]
  RAB5B (112922402): ras-related protein Rab-5B [K07888]
  RAB5C (112910783): ras-related protein Rab-5C [K07889]
  RAB11A (112928467): ras-related protein Rab-11A [K07904]
  RAB11B (112909655): ras-related protein Rab-11B [K07905]
  ADCY3 (112908545): adenylate cyclase type 3 [K08043; EC 4.6.1.1]
  ADCY6 (112921089): adenylate cyclase type 6 [K08046; EC 4.6.1.1]
  ADCY9 (112923266): adenylate cyclase type 9 [K08049; EC 4.6.1.1]
  CREB5 (112915694): cyclic AMP-responsive element-binding protein 5 [K09047]
  CREB3L2 (112908881): cyclic AMP-responsive element-binding protein 3-like protein 2 [K09048]
  CREB3L4 (112918871): cyclic AMP-responsive element-binding protein 3-like protein 4 isoform X1 [K09048]
  CREB3L1 (112924095): cyclic AMP-responsive element-binding protein 3-like protein 1 [K09048]
  CREB3 (112930843): cyclic AMP-responsive element-binding protein 3 isoform X1 [K09048]
  CREB3L3 (112935546): cyclic AMP-responsive element-binding protein 3-like protein 3 [K09048]
  AQP2 (112920989): aquaporin-2 [K09865]
  AQP4 (112925707): aquaporin-4 [K09866]
  AQP3 (112927550): aquaporin-3 [K09876]
  DYNC1H1 (112930275): cytoplasmic dynein 1 heavy chain 1 [K10413]
  DYNC2H1 (112925909): cytoplasmic dynein 2 heavy chain 1 [K10414]
  DYNC1I2 (112916415): cytoplasmic dynein 1 intermediate chain 2 isoform X1 [K10415]
  DYNC1I1 (112923907): cytoplasmic dynein 1 intermediate chain 1 isoform X1 [K10415]
  DYNC1LI1 (112921599): cytoplasmic dynein 1 light intermediate chain 1 [K10416]
  DYNC1LI2 (112929390): cytoplasmic dynein 1 light intermediate chain 2 [K10416]
  DYNC2LI1 (112915203): cytoplasmic dynein 2 light intermediate chain 1 isoform X1 [K10417]
  DYNLL2 (112917916): dynein light chain 2, cytoplasmic [K10418]
  DYNLL1 (112932886): dynein light chain 1, cytoplasmic [K10418]
  DCTN2 (112922343): dynactin subunit 2 isoform X1 [K10424]
  DCTN4 (112927192): dynactin subunit 4 isoform X1 [K10426]
  DCTN5 (112908292): dynactin subunit 5 [K10427]
  DCTN6 (112916098): dynactin subunit 6 [K10428]
  ARHGDIG (112909131): rho GDP-dissociation inhibitor 3 [K12462]
  ARHGDIB (112917255): rho GDP-dissociation inhibitor 2 [K12462]
  ARHGDIA (112920900): rho GDP-dissociation inhibitor 1 [K12462]
  STX4 (112929259): syntaxin-4 [K13502]
  VAMP2 (112924870): vesicle-associated membrane protein 2 [K13504]
